Benzoate degradation in Mesorhizobium opportunistum (strain LMG 24607 / HAMBI 3007 / WSM2075)
Subsystem of Path2Models BMID000000141278, a genome-scale metabolic model of Mesorhizobium opportunistum (strain LMG 24607 / HAMBI 3007 / WSM2075). It holds 20 reactions and 63 genes.
The model assigns no subsystems; reactions are grouped by the KEGG pathway of their KEGG reaction, so a group may be only a fragment of its pathway. Arrows are two-way because the pipeline did not curate directions.

1. (S)-3-Hydroxybutanoyl-CoA hydro-lyase (MNXR1863_i), EC 4.2.1.-, 4.2.1.116, 4.2.1.17, 4.2.1.55
   H2O + crotonoyl-CoA(4-) <=> (S)-3-hydroxybutanoyl-CoA(4-)  (intracellular)
   Genes: Mesop_6649 or Mesop_6684 or MetaCyc_GH56_108_MONOMER or MetaCyc_GH56_442_MONOMER or MetaCyc_GH56_1928_MONOMER or MetaCyc_GH56_2699_MONOMER or MetaCyc_GH56_4453_MONOMER or MetaCyc_GH56_4470_MONOMER or MetaCyc_GH56_4936_MONOMER or MetaCyc_GH56_4994_MONOMER or MetaCyc_GH56_5702_MONOMER or MetaCyc_GH56_6123_MONOMER or MetaCyc_GH56_6702_MONOMER
   KEGG R03026

2. (S)-3-Hydroxybutanoyl-CoA:NADP+ oxidoreductase (MNXR5688_i), EC 1.1.1.157, 1.1.1.35
   H(+) + acetoacetyl-CoA(4-) + NADPH <=> (S)-3-hydroxybutanoyl-CoA(4-) + NADP(+)  (intracellular)
   Genes: Mesop_1623 or Mesop_1107 or Mesop_6649
   KEGG R01976

3. 4-hydroxybenzoate,NADPH:oxygen oxidoreductase (3-hydroxylating) (MNXR230_i), EC 1.14.13.2, 1.14.13.33
   H2O + 3,4-dihydroxybenzoate + NADP(+) <=> H(+) + 4-hydroxybenzoate + dioxygen + NADPH  (intracellular)
   Genes: Mesop_5852 or MetaCyc_GH56_5914_MONOMER
   KEGG R01298

4. 4-hydroxybenzoate,NADH:oxygen oxidoreductase (3-hydroxylating) (MNXR14769_i), EC 1.14.13.33
   H2O + 3,4-dihydroxybenzoate + NAD(+) <=> H(+) + NADH(2-) + 4-hydroxybenzoate + dioxygen  (intracellular)
   Genes: Mesop_5852
   KEGG R01296

5. benzene,NADH:oxygene 1,2-oxidoreductase (MNXR7517_i), EC 1.14.12.3
   H(+) + NADH(2-) + benzene + dioxygen <=> cis-1,2-dihydrobenzene-1,2-diol + NAD(+)  (intracellular)
   Genes: Mesop_0470 or Mesop_0471 or Mesop_3409
   KEGG R03543

6. 2-Hydroxymuconate semialdehyde:NAD+ 6-oxidoreductase (MNXR55632_i), EC 1.2.1.-, 1.2.1.32, 1.2.1.85
   2-Hydroxymuconate semialdehyde + H2O + NAD(+) <=> H(+) + NADH(2-) + (3E)-2-oxohex-3-enedioate  (intracellular)
   Genes: MetaCyc_GH56_697_MONOMER
   KEGG R02762

7. R03966 (MNXR59574_i), EC 5.3.2.-, 5.3.2.6
   (3E)-2-oxohex-3-enedioate <=> (3E)-2-oxohex-3-enedioate  (intracellular)
   Genes: Mesop_1011 or Mesop_3222 or Mesop_4430 or Mesop_5267 or MetaCyc_GH56_1018_MONOMER or MetaCyc_GH56_3255_MONOMER or MetaCyc_GH56_4475_MONOMER or MetaCyc_GH56_5326_MONOMER
   KEGG R03966

8. 4-Oxalocrotonate carboxy-lyase (MNXR59375_i), EC 4.1.1.77
   H(+) + (3E)-2-oxohex-3-enedioate <=> CO(2) + 2-Hydroxy-2,4-pentadienoate  (intracellular)
   Genes: MetaCyc_GH56_700_MONOMER
   KEGG R02602

9. 2-hydroxymuconate-semialdehyde formylhydrolase (MNXR55634_i), EC 3.7.1.9
   2-Hydroxymuconate semialdehyde + H2O <=> H(+) + formate + 2-Hydroxy-2,4-pentadienoate  (intracellular)
   KEGG R02604

10. R02601 (MNXR3976_i), EC 4.2.1.-, 4.2.1.80
   H2O + 2-Hydroxy-2,4-pentadienoate <=> 4-hydroxy-2-oxopentanoate  (intracellular)
   Genes: MetaCyc_GH56_700_MONOMER
   KEGG R02601

11. 4-hydroxy-2-oxopentanoate pyruvate-lyase (acetaldehyde-forming) (MNXR2997_i), EC 4.1.3.39
   pyruvate + acetaldehyde <=> 4-hydroxy-2-oxopentanoate  (intracellular)
   Genes: MetaCyc_GH56_112_MONOMER
   KEGG R00750

12. 4-Carboxymuconolactone carboxy-lyase (MNXR228_i), EC 4.1.1.44
   H(+) + 2-(carboxylatomethyl)-5-oxo-2,5-dihydro-2-furoate(2-) <=> CO(2) + 5-oxo-4,5-dihydro-2-furylacetate  (intracellular)
   Genes: Mesop_3108 or Mesop_5856 or Mesop_6330 or MetaCyc_GH56_3141_MONOMER or MetaCyc_GH56_6392_MONOMER or MetaCyc_GH56_6401_MONOMER or MetaCyc_GH56_5918_MONOMER
   KEGG R03470

13. 4-carboxymethylbut-3-en-4-olide enol-lactonohydrolase (MNXR4008_i), EC 3.1.1.24
   H2O + 5-oxo-4,5-dihydro-2-furylacetate <=> H(+) + 3-oxoadipate  (intracellular)
   Genes: Mesop_2442 or Mesop_5857 or MetaCyc_GH56_5919_MONOMER
   KEGG R02991

14. 3-oxoadipate:NADP+ oxidoreductase (MNXR7242_i), EC 1.3.1.32
   H(+) + maleylacetate + NADPH <=> NADP(+) + 3-oxoadipate  (intracellular)
   Genes: MetaCyc_GH56_6040_MONOMER
   KEGG R02989

15. 2,3-dihydroxybenzenesulfonate 2,3-dioxygenase (MNXR60518_i), EC 1.13.11.2
   H2O + 2,3-dihydroxybenzenesulfonate + dioxygen <=> 2 H(+) + (3E)-2-oxohex-3-enedioate + HSO(3)(-)  (intracellular)
   Genes: MetaCyc_GH56_698_MONOMER
   KEGG R07795

16. acetaldehyde:NAD+ oxidoreductase (CoA-acetylating) (MNXR353_i), EC 1.2.1.10
   H(+) + NADH(2-) + acetyl-CoA(4-) <=> CoA + acetaldehyde + NAD(+)  (intracellular)
   Genes: MetaCyc_GH56_151_MONOMER or MetaCyc_GH56_264_MONOMER or MetaCyc_GH56_722_MONOMER or MetaCyc_GH56_1115_MONOMER or MetaCyc_GH56_1909_MONOMER or MetaCyc_GH56_1927_MONOMER or MetaCyc_GH56_2074_MONOMER or MetaCyc_GH56_2947_MONOMER or MetaCyc_GH56_3146_MONOMER or MetaCyc_GH56_6040_MONOMER or MetaCyc_GH56_6326_MONOMER or MetaCyc_GH56_6402_MONOMER
   KEGG R00228

17. Protocatechuate:oxygen 3,4-oxidoreductase (decyclizing) (MNXR4119_i), EC 1.13.11.3
   2 H(+) + 3-carboxy-cis,cis-muconate(3-) <=> 3,4-dihydroxybenzoate + dioxygen  (intracellular)
   Genes: Mesop_5854 or Mesop_5855 or MetaCyc_GH56_5917_MONOMER or MetaCyc_GH56_5916_MONOMER
   KEGG R01631

18. Catechol:oxygen 2,3-oxidoreductase (decyclizing) (MNXR55134_i), EC 1.13.11.2
   H(+) + 2-Hydroxymuconate semialdehyde <=> H(+) + catechol + dioxygen  (intracellular)
   Genes: MetaCyc_GH56_698_MONOMER
   KEGG R00816

19. Acetyl-CoA:acetyl-CoA C-acetyltransferase (MNXR341_i), EC 2.3.1.16, 2.3.1.9
   CoA + acetoacetyl-CoA(4-) <=> 2 acetyl-CoA(4-)  (intracellular)
   Genes: Mesop_1352 or Mesop_5429 or Mesop_6650
   KEGG R00238

20. 2-Carboxy-2,5-dihydro-5-oxofuran-2-acetate lyase (decyclizing) (MNXR3655_i), EC 5.5.1.2
   H(+) + 3-carboxy-cis,cis-muconate(3-) <=> 2-(carboxylatomethyl)-5-oxo-2,5-dihydro-2-furoate(2-)  (intracellular)
   Genes: Mesop_5853 or MetaCyc_GH56_5915_MONOMER
   KEGG R03307

Genes: Mesop_6649, Mesop_6684, MetaCyc_GH56_108_MONOMER, MetaCyc_GH56_442_MONOMER, MetaCyc_GH56_1928_MONOMER, MetaCyc_GH56_2699_MONOMER, MetaCyc_GH56_4453_MONOMER, MetaCyc_GH56_4470_MONOMER, MetaCyc_GH56_4936_MONOMER, MetaCyc_GH56_4994_MONOMER, MetaCyc_GH56_5702_MONOMER, MetaCyc_GH56_6123_MONOMER, MetaCyc_GH56_6702_MONOMER, Mesop_1352, Mesop_5429, Mesop_6650, Mesop_0470, Mesop_0471, Mesop_3409, Mesop_5852, MetaCyc_GH56_5914_MONOMER, Mesop_5854, Mesop_5855, MetaCyc_GH56_5917_MONOMER, MetaCyc_GH56_5916_MONOMER, Mesop_5853, MetaCyc_GH56_5915_MONOMER, Mesop_3108, Mesop_5856, Mesop_6330, MetaCyc_GH56_3141_MONOMER, MetaCyc_GH56_6392_MONOMER, MetaCyc_GH56_6401_MONOMER, MetaCyc_GH56_5918_MONOMER, Mesop_1623, Mesop_1107, Mesop_2442, Mesop_5857, MetaCyc_GH56_5919_MONOMER, Mesop_1011, Mesop_3222, Mesop_4430, Mesop_5267, MetaCyc_GH56_1018_MONOMER, MetaCyc_GH56_3255_MONOMER, MetaCyc_GH56_4475_MONOMER, MetaCyc_GH56_5326_MONOMER, MetaCyc_GH56_112_MONOMER, MetaCyc_GH56_697_MONOMER, MetaCyc_GH56_700_MONOMER, MetaCyc_GH56_698_MONOMER, MetaCyc_GH56_6040_MONOMER, MetaCyc_GH56_151_MONOMER, MetaCyc_GH56_264_MONOMER, MetaCyc_GH56_722_MONOMER, MetaCyc_GH56_1115_MONOMER, MetaCyc_GH56_1909_MONOMER, MetaCyc_GH56_1927_MONOMER, MetaCyc_GH56_2074_MONOMER, MetaCyc_GH56_2947_MONOMER, MetaCyc_GH56_3146_MONOMER, MetaCyc_GH56_6326_MONOMER, MetaCyc_GH56_6402_MONOMER